Asparagine biosynthesis in Aquicella siphonis SGT-108

Genome GCF_902459485.1 (Gammaproteobacteria); 1 of 2 orthologous groups present.

- AsnB, Asparagine synthetase B (glutamine-hydrolyzing) (COG0367; EC 6.3.5.4): AQULUS_RS08440 (WP_172622790.1, 634 aa)
Not found in this genome: AsnA (COG2502)
